AGORA2 Coprococcus eutactus ERR1203946: Heme synthesis
Organism: Coprococcus eutactus ERR1203946
5 reactions and 4 genes.

1. Coproporphyrinogen Oxidase (O2 Required), EC 1.3.3.3
   Coproporphyrinogen III + 2 H+ + O2 => 2 CO2 + 2 H2O + Protoporphyrinogen IX  (cytosol)
   Genes: ERR1203946.contigs.RAST.CDS.1215

2. glutamate-1-semialdehyde aminotransferase, EC 5.4.3.8
   L-Glutamate 1-semialdehyde <=> 5-Amino-4-oxopentanoate  (cytosol)
   Genes: ERR1203946.contigs.RAST.CDS.1819

3. Porphobilinogen Synthase, EC 4.2.1.24
   2 5-Amino-4-oxopentanoate => 2 H2O + H+ + Porphobilinogen  (cytosol)
   Genes: ERR1203946.contigs.RAST.CDS.1818

4. Hydroxymethylbilane Synthase, EC 2.5.1.61, 4.3.1.8
   H2O + 4 Porphobilinogen => Hydroxymethylbilane + 4 Ammonium  (cytosol)
   Genes: ERR1203946.contigs.RAST.CDS.1816

5. Uroporphyrinogen-Iii Synthase, EC 4.2.1.75
   Hydroxymethylbilane => H2O + Uroporphyrinogen III  (cytosol)